Dimethylallyl diphosphate biosynthesis in Brumicola pallidula DSM 14239 = ACAM 615

Class: Isoprenoid biosynthesis. Proteins placed by automatic annotation (unreviewed entries).

Sub-pathway: dimethylallyl diphosphate from (2E)-4-hydroxy-3-methylbutenyl diphosphate
Step 1 of 1: 4-hydroxy-3-methylbut-2-enyl diphosphate reductase (EC 1.17.7.4). Genes: ispH (GPAL_1192, K6ZXM5)
  isopentenyl diphosphate + 2 oxidized [2Fe-2S]-[ferredoxin] + H2O = (2E)-4-hydroxy-3-methylbut-2-enyl diphosphate + 2 reduced [2Fe-2S]-[ferredoxin] + 2 H(+) [RHEA:24488]
  dimethylallyl diphosphate + 2 oxidized [2Fe-2S]-[ferredoxin] + H2O = (2E)-4-hydroxy-3-methylbut-2-enyl diphosphate + 2 reduced [2Fe-2S]-[ferredoxin] + 2 H(+) [RHEA:24825]

Sub-pathway: dimethylallyl diphosphate from isopentenyl diphosphate
Step 1 of 1: isopentenyl-diphosphate Delta-isomerase (EC 5.3.3.2). Genes: idi (GPAL_0471, K6YTU0)
  isopentenyl diphosphate = dimethylallyl diphosphate [RHEA:23284]
